Sec pathway in Candidatus Methanomethylophilus alvus Mx-05

Genome GCF_003711245.1 (Thermoplasmatota); 4 of 9 orthologous groups present.

- SecY, Preprotein translocase subunit SecY (COG0201): BKD89_RS06805 (WP_015505275.1, 513 aa)
- Srp, Signal recognition particle GTPase Srp/Ffh (COG0541): BKD89_RS03865 (WP_015504668.1, 456 aa)
- FtsY, Signal recognition particle GTPase FtsY (COG0552): BKD89_RS08235 (WP_015505549.1, 385 aa)
- Oxa1, Archaeal membrane insertase Oxa1/YidC (COG1422): BKD89_RS06800 (WP_022532300.1, 228 aa)
Not found in this genome: SecA (COG0653), SecB (COG1952), SecE (COG0690), SecG (COG1314), YidC (COG0706)
